Organism: Homo sapiens

Predicted complexes listed under this subunit:
- RFPL1, [this subunit] [hu.MAP3]
- RFPL1, [this subunit], ASNSD1 [hu.MAP3]

Subunit: RFPL3